lipoate biosynthesis and incorporation I

Organism: Zea mays CML322
Source: MaizeGDB_E2P2_CML322 E2P2 pathway table (computationally predicted pathway/genome database)

Reactions in order:
1. an octanoyl-[acp] + a [lipoyl-carrier protein]-L-lysine => a [lipoyl-carrier protein] N6-octanoyl-L-lysine + a soluble [acyl-carrier protein] + H+ (EC 2.3.1.181; RXN0-947)
   enzyme: lipoyl(octanoyl) transferase, encoded by Zm00025ab032330, Zm00025ab306580
2. 2 S-adenosyl-L-methionine + a [lipoyl-carrier protein] N6-octanoyl-L-lysine + an [Fe-S] cluster scaffold protein carrying a [4Fe-4S]+2 cluster + 6 H+ + 2 reduced ferredoxin [iron-sulfur] cluster => a [lipoyl-carrier protein]-N6-[(R)-dihydrolipoyl]-L-lysine + 2 5'-deoxyadenosine + 2 L-methionine + an [Fe-S] cluster scaffold protein + 2 S2- + 4 Fe2+ + 2 oxidized ferredoxin [iron-sulfur] cluster (EC 2.8.1.8; RXN0-949)
   enzyme: lipoyl synthase, encoded by Zm00025ab083270, Zm00025ab157570, Zm00025ab384030

Genes (5): Zm00025ab032330, Zm00025ab306580, Zm00025ab083270, Zm00025ab157570, Zm00025ab384030

Identifier: PWY0-501
Pathway class: Lipoate Biosynthesis and Salvage
Linked pathways: an octanoyl-[acp] -> palmitate biosynthesis II (bacteria and plants); an octanoyl-[acp] -> palmitate biosynthesis II (bacteria and plants)
Evidence in the reference record: experimental

Summary (from the reference record of this pathway):
In Arabidopsis, elements of the pathway for lipoate biosynthesis appear to be present in both chloroplasts and mitochondria [PMID 12062419]. Lipoate synthase is found in both of these organelles [PMID 9808738, 12062419]. There is also evidence that octanoyl-ACP is produced in spinach [PMID 1988450] and pea [PMID 10671542].
